Valine, leucine and isoleucine biosynthesis - Shewanella baltica OS195
KEGG pathway sbn00290
Organism: Shewanella baltica OS195 (Prokaryotes > Bacteria > other Gammaproteobacteria > Shewanella)
Projected from a reference pathway through KEGG orthologs, so not all of it need apply to this organism.
Class: Metabolism > Amino acid metabolism

Valine/isoleucine biosynthesis, pyruvate => valine / 2-oxobutanoate => isoleucine (module M00019, complete in this genome)
Step 1: Pyruvate => (S)-2-Acetolactate. (S)-2-Acetolactate + CO2 <=> 2 Pyruvate (R00226, EC 2.2.1.6). Catalysed by acetolactate synthase I/II/III large subunit: Sbal195_2490, Sbal195_4128; acetolactate synthase I/III small subunit: Sbal195_2491; acetolactate synthase II small subunit: Sbal195_4127.
Step 2: (S)-2-Acetolactate <=> 3-Hydroxy-3-methyl-2-oxobutanoic acid (R05071, EC 1.1.1.86). Catalysed by ketol-acid reductoisomerase: Sbal195_4129.
Step 3: 3-Hydroxy-3-methyl-2-oxobutanoic acid <=> (R)-2,3-Dihydroxy-3-methylbutanoate. (R)-2,3-Dihydroxy-3-methylbutanoate + NADP+ <=> 3-Hydroxy-3-methyl-2-oxobutanoic acid + NADPH + H+ (R04440, EC 1.1.1.86). Catalysed by ketol-acid reductoisomerase: Sbal195_4129.
  Alternative to steps 2-3: (S)-2-Acetolactate => (R)-2,3-Dihydroxy-3-methylbutanoate. (R)-2,3-Dihydroxy-3-methylbutanoate + NADP+ <=> (S)-2-Acetolactate + NADPH + H+ (R04439, EC 1.1.1.86). Catalysed by ketol-acid reductoisomerase: Sbal195_4129.
Step 4: (R)-2,3-Dihydroxy-3-methylbutanoate => 3-Methyl-2-oxobutanoic acid. (R)-2,3-Dihydroxy-3-methylbutanoate <=> 3-Methyl-2-oxobutanoic acid + H2O (R04441, EC 4.2.1.9). Catalysed by dihydroxy-acid dehydratase: Sbal195_4126.
Step 5: 3-Methyl-2-oxobutanoic acid => L-Valine. L-Valine + 2-Oxoglutarate <=> 3-Methyl-2-oxobutanoic acid + L-Glutamate (R01214, EC 2.6.1.42). Catalysed by branched-chain amino acid aminotransferase: Sbal195_4146.
Step 6: New starting compound: 2-Oxobutanoate => (S)-2-Aceto-2-hydroxybutanoate. Pyruvate + 2-Oxobutanoate <=> (S)-2-Aceto-2-hydroxybutanoate + CO2 (R08648, EC 2.2.1.6). Catalysed by acetolactate synthase I/II/III large subunit: Sbal195_2490, Sbal195_4128; acetolactate synthase I/III small subunit: Sbal195_2491; acetolactate synthase II small subunit: Sbal195_4127.
Step 7: (S)-2-Aceto-2-hydroxybutanoate <=> (R)-3-Hydroxy-3-methyl-2-oxopentanoate (R05069, EC 1.1.1.86). Catalysed by ketol-acid reductoisomerase: Sbal195_4129.
Step 8: (R)-3-Hydroxy-3-methyl-2-oxopentanoate <=> (R)-2,3-Dihydroxy-3-methylpentanoate. (R)-2,3-Dihydroxy-3-methylpentanoate + NADP+ <=> (R)-3-Hydroxy-3-methyl-2-oxopentanoate + NADPH + H+ (R05068, EC 1.1.1.86). Catalysed by ketol-acid reductoisomerase: Sbal195_4129.
Step 9: (R)-2,3-Dihydroxy-3-methylpentanoate => (S)-3-Methyl-2-oxopentanoic acid. (R)-2,3-Dihydroxy-3-methylpentanoate <=> (S)-3-Methyl-2-oxopentanoic acid + H2O (R05070, EC 4.2.1.9). Catalysed by dihydroxy-acid dehydratase: Sbal195_4126.
Step 10: (S)-3-Methyl-2-oxopentanoic acid => L-Isoleucine. L-Isoleucine + 2-Oxoglutarate <=> (S)-3-Methyl-2-oxopentanoic acid + L-Glutamate (R02199, EC 2.6.1.42). Catalysed by branched-chain amino acid aminotransferase: Sbal195_4146.

Leucine biosynthesis, 2-oxoisovalerate => 2-oxoisocaproate (module M00432, complete in this genome)
Step 1: 3-Methyl-2-oxobutanoic acid + Acetyl-CoA => alpha-Isopropylmalate. alpha-Isopropylmalate + CoA <=> Acetyl-CoA + 3-Methyl-2-oxobutanoic acid + H2O (R01213, EC 2.3.3.13). Catalysed by 2-isopropylmalate synthase: Sbal195_0397.
Step 2: alpha-Isopropylmalate <=> (2R,3S)-3-Isopropylmalate. alpha-Isopropylmalate <=> 2-Isopropylmaleate + H2O (R03968, EC 4.2.1.33). Catalysed by 3-isopropylmalate/(R)-2-methylmalate dehydratase large subunit: Sbal195_0399; 3-isopropylmalate/(R)-2-methylmalate dehydratase small subunit: Sbal195_0400. Then: (2R,3S)-3-Isopropylmalate <=> 2-Isopropylmaleate + H2O (R04001, EC 4.2.1.33). Catalysed by 3-isopropylmalate/(R)-2-methylmalate dehydratase large subunit: Sbal195_0399; 3-isopropylmalate/(R)-2-methylmalate dehydratase small subunit: Sbal195_0400.
Step 3: (2R,3S)-3-Isopropylmalate => 4-Methyl-2-oxopentanoate. (2R,3S)-3-Isopropylmalate + NAD+ <=> (2S)-2-Isopropyl-3-oxosuccinate + NADH + H+ (R04426, EC 1.1.1.85). Catalysed by 3-isopropylmalate dehydrogenase: Sbal195_0398. Then: 4-Methyl-2-oxopentanoate + CO2 <=> (2S)-2-Isopropyl-3-oxosuccinate (R01652). Non-enzymatic.

Isoleucine biosynthesis, pyruvate => 2-oxobutanoate (module M00535, partly present)
Step 1: Pyruvate => (R)-2-Methylmalate. Reaction R07399. No gene is listed for this step.
Step 2: (R)-2-Methylmalate => 2-Methylmaleate. (R)-2-Methylmalate <=> 2-Methylmaleate + H2O (R03896, EC 4.2.1.35). Catalysed by 3-isopropylmalate/(R)-2-methylmalate dehydratase large subunit: Sbal195_0399; 3-isopropylmalate/(R)-2-methylmalate dehydratase small subunit: Sbal195_0400.
Step 3: 2-Methylmaleate => D-erythro-3-Methylmalate. 2-Methylmaleate + H2O <=> D-erythro-3-Methylmalate (R03898, EC 4.2.1.35). Catalysed by 3-isopropylmalate/(R)-2-methylmalate dehydratase large subunit: Sbal195_0399; 3-isopropylmalate/(R)-2-methylmalate dehydratase small subunit: Sbal195_0400.
Step 4: D-erythro-3-Methylmalate => 2-Oxobutanoate. 2-Oxobutanoate + CO2 + NADH + H+ <=> D-erythro-3-Methylmalate + NAD+ (R00994, EC 1.1.1.85). Catalysed by 3-isopropylmalate dehydrogenase: Sbal195_0398.

Further reactions
  L-Threonine => 2-Oxobutanoate. L-Threonine <=> 2-Oxobutanoate + Ammonia (R00996, EC 4.3.1.19). Catalysed by threonine dehydratase: Sbal195_4125.
  3-Methyl-2-oxobutanoic acid <=> L-Valine. L-Valine + Pyruvate <=> 3-Methyl-2-oxobutanoic acid + L-Alanine (R01215, EC 2.6.1.66). Catalysed by alanine-synthesizing transaminase: Sbal195_2186.
  3-Methyl-2-oxobutanoic acid => L-Valine. L-Valine + H2O + NAD+ <=> 3-Methyl-2-oxobutanoic acid + Ammonia + NADH + H+ (R01434, EC 1.4.1.9). Catalysed by leucine dehydrogenase: Sbal195_2596.
  (S)-3-Methyl-2-oxopentanoic acid => L-Isoleucine. L-Isoleucine + NAD+ + H2O <=> (S)-3-Methyl-2-oxopentanoic acid + Ammonia + NADH + H+ (R02196, EC 1.4.1.9). Catalysed by leucine dehydrogenase: Sbal195_2596.
  L-Leucine <=> 4-Methyl-2-oxopentanoate. L-Leucine + H2O + NAD+ <=> 4-Methyl-2-oxopentanoate + Ammonia + NADH + H+ (R01088, EC 1.4.1.9). Catalysed by leucine dehydrogenase: Sbal195_2596.
  L-Leucine <=> 4-Methyl-2-oxopentanoate. L-Leucine + 2-Oxoglutarate <=> 4-Methyl-2-oxopentanoate + L-Glutamate (R01090, EC 2.6.1.42). Catalysed by branched-chain amino acid aminotransferase: Sbal195_4146.

Modules complete in this genome
  Valine/isoleucine biosynthesis, pyruvate => valine / 2-oxobutanoate => isoleucine (M00019)
  Isoleucine biosynthesis, threonine => 2-oxobutanoate => isoleucine (M00570)
  Leucine biosynthesis, 2-oxoisovalerate => 2-oxoisocaproate (M00432)
